One subsystem of EMBL GEMs Marinobacter lutaoensis T5054, a genome-scale metabolic model of Marinobacter lutaoensis T5054: 4 reactions and 7 genes.
The model file names no subsystems; reactions are grouped by the subsystem or pathway that their identifiers have in BiGG, VMH, KEGG or MetaCyc, so a group may be only a fragment of its pathway.

1. Methylglyoxal synthase, EC 4.2.3.3
   Dihydroxyacetone phosphate → Methylglyoxal + Phosphate  (cytosol)
   Genes: WP_076723372.1 (can also be spontaneous)

2. Aldose reductase (methylglyoxal), EC 1.1.1.-
   H+ + Methylglyoxal + NADPH → Acetol + NADP+  (cytosol)
   Genes: WP_076725272.1 or WP_076725353.1

3. Lactoylglutathione lyase, EC 4.4.1.5
   Reduced glutathione + Methylglyoxal → (R)-S-Lactoylglutathione  (cytosol)
   Genes: WP_076724341.1 or WP_076724563.1

4. Hydroxyacylglutathione hydrolase, EC 3.1.2.6
   H2O + (R)-S-Lactoylglutathione → Reduced glutathione + H+ + D-Lactate  (cytosol)
   Genes: WP_076724069.1 or WP_076724295.1

Subsystem: Methylglyoxal Metabolism